Stachyose biosynthesis

Organism: Vigna radiata
Source: Plant Reactome R-VRA-1119417; GO: stachyose biosynthetic process (GO:0033532)

Inferred computationally, by protein orthology, from the curated rice pathway; names of forms and residue numbers follow that pathway's proteins.

Part of: Carbohydrate metabolism

Steps in order:

Step 1. Galactinol--sucrose galactosyltransferase
Equation: galactinol + Suc -> myo-inositol + raffinose
Compartment: cytosol
Catalysed by: LOC106756272, galactinol-sucrose galactosyltransferase activity (EC 2.4.1.82)
Where:
  galactinol = alpha-D-galactosyl-(1->3)-1D-myo-inositol
  Suc = sucrose
Next: step 2

Step 2. stachyose synthase
Equation: galactinol + raffinose -> myo-inositol + stachyose
Compartment: cytosol
Catalysed by: Homologues of stachyose synthetase (LOC_Os07g10840), hydrolase activity, hydrolyzing O-glycosyl compounds (EC 3.2.1)
Where:
  Homologues of stachyose synthetase (LOC_Os07g10840) = any of LOC106757929, LOC106771257

Genes (3): LOC106756272, LOC106757929, LOC106771257